A KEGG organism pathway
Organism: Megamonas funiformis (Prokaryotes > Bacteria > other Bacillota > Megamonas)
Genes are placed on KEGG's reference pathway by orthology. The organism may not use every step.

Reactions:
* Ammonia => L-Glutamine. ATP + L-Glutamate + Ammonia <=> ADP + Orthophosphate + L-Glutamine (R00253, EC 6.3.1.2). Catalysed by glutamine synthetase: GXM21_05270.
* L-Glutamate <=> Ammonia. L-Glutamate + NADP+ + H2O <=> 2-Oxoglutarate + Ammonia + NADPH + H+ (R00248, EC 1.4.1.13, 1.4.1.4). Catalysed by glutamate dehydrogenase (NADP+): gdhA (GXM21_08845); glutamate synthase (NADPH) large chain: GXM21_00590; glutamate synthase (NADPH) small chain: GXM21_12100.
* L-Glutamine => L-Glutamate. 2 L-Glutamate + NADP+ <=> L-Glutamine + 2-Oxoglutarate + NADPH + H+ (R00114, EC 1.4.1.13). Catalysed by glutamate synthase (NADPH) large chain: GXM21_00590; glutamate synthase (NADPH) small chain: GXM21_12100.
* CO2 => HCO3-. HCO3- + H+ <=> CO2 + H2O (R10092, EC 4.2.1.1). Catalysed by carbonic anhydrase: GXM21_08890.
* Hydroxylamine => Ammonia. Ammonia + NAD+ + H2O <=> Hydroxylamine + NADH + H+ (R00143, EC 1.7.99.1). Catalysed by hydroxylamine reductase: hcp (GXM21_05160).
* 2-Nitropropane => Nitrite. Ethylnitronate + Oxygen + Reduced FMN <=> Acetaldehyde + Nitrite + FMN + H2O (R00025, EC 1.13.12.16). Catalysed by nitronate monooxygenase: GXM21_03110.

This pathway is Nitrogen metabolism - Megamonas funiformis.
KEGG pathway mfun00910
Class: Metabolism > Energy metabolism
